Protoheme biosynthesis in Fibrisoma limi BUZ 3

Class: Porphyrin-containing compound metabolism. Proteins placed by automatic annotation (unreviewed entries).

Sub-pathway: protoheme from protoporphyrin-IX
Step 1 of 1: protoporphyrin ferrochelatase (EC 4.98.1.1); coproporphyrin ferrochelatase (EC 4.99.1.9). Genes: hemH (BN8_03735, I2GKX7)
  heme b + 2 H(+) = protoporphyrin IX + Fe(2+) [RHEA:22584]
  Fe-coproporphyrin III + 2 H(+) = coproporphyrin III + Fe(2+) [RHEA:49572]

Not placed at a step:
Member: coproporphyrinogen III oxidase (coproporphyrin-forming) (EC 1.3.3.15). Genes: BN8_06561 (I2GTC7)
  coproporphyrinogen III + 3 O2 = coproporphyrin III + 3 H2O2 [RHEA:43436]
